Glycolysis in Antarcticimicrobium sediminis

Class: Carbohydrate degradation. Proteins placed by automatic annotation (unreviewed entries).

Sub-pathway: D-glyceraldehyde 3-phosphate and glycerone phosphate from D-glucose
Step 2 of 4: glucose-6-phosphate isomerase (EC 5.3.1.9). Genes: pgi (E1B25_10105, A0A4R5EUH8)
  alpha-D-glucose 6-phosphate = beta-D-fructose 6-phosphate [RHEA:11816]

Sub-pathway: D-glyceraldehyde 3-phosphate from glycerone phosphate
Step 1 of 1: triose-phosphate isomerase (EC 5.3.1.1). Genes: tpiA (E1B25_01355, A0A4R5F0A4)
  D-glyceraldehyde 3-phosphate = dihydroxyacetone phosphate [RHEA:18585]

Sub-pathway: pyruvate from D-glyceraldehyde 3-phosphate
Step 2 of 5: phosphoglycerate kinase (EC 2.7.2.3). Genes: pgk (E1B25_05210, A0A4R5EZP2)
  (2R)-3-phosphoglycerate + ATP = (2R)-3-phospho-glyceroyl phosphate + ADP [RHEA:14801]
Step 3 of 5: phosphoglycerate mutase (2,3-diphosphoglycerate-dependent) (EC 5.4.2.11); phosphoglycerate mutase (2,3-diphosphoglycerate-independent) (EC 5.4.2.12). Genes: gpmI (E1B25_12240, A0A4R5ERW0)
  (2R)-2-phosphoglycerate = (2R)-3-phosphoglycerate [RHEA:15901]
Step 4 of 5: phosphopyruvate hydratase (EC 4.2.1.11). Genes: eno (E1B25_21265, A0A4R5EGA5)
  (2R)-2-phosphoglycerate = phosphoenolpyruvate + H2O [RHEA:10164]
Step 5 of 5: pyruvate kinase (EC 2.7.1.40). Genes: pyk (E1B25_15035, A0A4R5ENP9)
  pyruvate + ATP = phosphoenolpyruvate + ADP + H(+) [RHEA:18157]

Not placed at a step:
Other members. Genes: E1B25_05205 (A0A4R5EZ22)
